Valine, leucine and isoleucine degradation in Borrelia garinii (strain PBi)
Subsystem of Path2Models BMID000000140829, a genome-scale metabolic model of Borrelia garinii (strain PBi). It holds 3 reactions and 2 genes.
The model assigns no subsystems; reactions are grouped by the KEGG pathway of their KEGG reaction, so a group may be only a fragment of its pathway. Arrows are two-way because the pipeline did not curate directions.

1. acetyl-CoA:acetoacetyl-CoA C-acetyltransferase (thioester-hydrolysing, carboxymethyl-forming), EC 2.3.3.10, 4.1.3.5
   H(+) + CoA + (3S)-3-hydroxy-3-methylglutaryl-CoA(5-) <-> acetoacetyl-CoA(4-) + H2O + acetyl-CoA(4-)  (intracellular)
   Genes: BG_RS03430
   KEGG R01978

2. Acetyl-CoA:acetyl-CoA C-acetyltransferase, EC 2.3.1.16, 2.3.1.9
   CoA + acetoacetyl-CoA(4-) <-> 2 acetyl-CoA(4-)  (intracellular)
   Genes: BG_RS00530
   KEGG R00238

3. L-Valine:2-oxoglutarate aminotransferase, EC 2.6.1.42, 2.6.1.6
   3-methyl-2-oxobutanoate + L-glutamate <-> L-valine zwitterion + 2-oxoglutarate  (intracellular)
   KEGG R01214